Organism: Lonicera japonica
Source: MapMan bin assignment (PLAZA 5.0)

CTDK-I protein kinase complex (3):
Lj1C1245G4, Lj2C549T2, Lj2A947T46

Group-I phosphatase (2):
Lj2A76T82, Lj2C286T11

Phosphatase (2):
Lj8A601G12 Lj8C602G10

Group-III phosphatase (3):
Lj1A1182G77, Lj2A311T61, Lj3A1068T39

MapMan bin: RNA biosynthesis > RNA polymerase II-dependent transcription > RNA polymerase-II phosphorylation/dephosphorylation
Identifier: 15.3.2
Parent bin: RNA biosynthesis > RNA polymerase II-dependent transcription
Child terms with annotated genes: RNA biosynthesis > RNA polymerase II-dependent transcription > RNA polymerase-II phosphorylation/dephosphorylation > CTDK-I protein kinase complex (3); RNA biosynthesis > RNA polymerase II-dependent transcription > RNA polymerase-II phosphorylation/dephosphorylation > group-I phosphatase (2); RNA biosynthesis > RNA polymerase II-dependent transcription > RNA polymerase-II phosphorylation/dephosphorylation > group-II phosphatase (2); RNA biosynthesis > RNA polymerase II-dependent transcription > RNA polymerase-II phosphorylation/dephosphorylation > group-III phosphatase (3)
